Photosynthesis > photophosphorylation > cytochrome b6/f complex
Medicago truncatula, MapMan bin assignment (PLAZA 5.0)

Identifier: 1.1.2
Parent bin: Photosynthesis > photophosphorylation
Child terms with annotated genes: Photosynthesis > photophosphorylation > cytochrome b6/f complex > apocytochrome f component PetA (1); Photosynthesis > photophosphorylation > cytochrome b6/f complex > Rieske iron-sulfur component PetC (1); Photosynthesis > photophosphorylation > cytochrome b6/f complex > component PetG/V (2); Photosynthesis > photophosphorylation > cytochrome b6/f complex > component PetL/VI (3); Photosynthesis > photophosphorylation > cytochrome b6/f complex > component PetM/VII (1); Photosynthesis > photophosphorylation > cytochrome b6/f complex > component PetN (1); Photosynthesis > photophosphorylation > cytochrome b6/f complex > assembly (12)

Photosynthesis > photophosphorylation > cytochrome b6/f complex > apocytochrome f component PetA (1):
Medtr0002s0690

Photosynthesis > photophosphorylation > cytochrome b6/f complex > Rieske iron-sulfur component PetC (1):
- Medtr2g089510

Photosynthesis > photophosphorylation > cytochrome b6/f complex > component PetG/V (2):
- Medtr4g050840
- Medtr8g045220

Photosynthesis > photophosphorylation > cytochrome b6/f complex > component PetL/VI (3):
- Medtr2g103540
- Medtr5g061280
- Medtr8g045220

Photosynthesis > photophosphorylation > cytochrome b6/f complex > component PetM/VII (1):
Medtr1g034260

Photosynthesis > photophosphorylation > cytochrome b6/f complex > component PetN (1):
- Medtr4g098830

Photosynthesis > photophosphorylation > cytochrome b6/f complex > assembly (12):
- Medtr7g084160
- Medtr4g006130
- Medtr5g018580
- Medtr6g015965
- Medtr0002s0180
- Medtr4g069080
- Medtr1g097270
- Medtr4g006180
- Medtr8g464410
- Medtr8g107430
- Medtr3g023160
- Medtr5g037050
